Galactose metabolism in Paeniclostridium sordellii JGS445
Subsystem of AGORA2 Paeniclostridium sordellii JGS445, a genome-scale metabolic model of Paeniclostridium sordellii JGS445, version 2.01. It holds 6 reactions and 10 genes.
Reactions are grouped by the subsystem they have in other AGORA2 strains.

reaction | equation | compartment | EC | gene rule | PMID
UTP-Glucose-1-Phosphate Uridylyltransferase | D-Glucose 1-phosphate + H+ + UTP <-> Diphosphate + UDPglucose | cytoplasm | 2.7.7.9 | Paeniclostridium_sordellii_JGS445__.RAST.CDS.2395 or Paeniclostridium_sordellii_JGS445__.RAST.CDS.2411 or Paeniclostridium_sordellii_JGS445__.RAST.CDS.2356 or Paeniclostridium_sordellii_JGS445__.RAST.CDS.2688 | -
UDPglucose 4-Epimerase | UDPglucose <-> UDP-D-galactose(2-) | cytoplasm | 5.1.3.2 | Paeniclostridium_sordellii_JGS445__.RAST.CDS.2687 | -
Galactose-1-Phosphate Uridylyltransferase | D-galactopyranose 1-phosphate + H+ + UTP <-> Diphosphate + UDP-D-galactose(2-) | cytoplasm | 2.7.7.10, 2.7.7.64 | Paeniclostridium_sordellii_JGS445__.RAST.CDS.2289 or Paeniclostridium_sordellii_JGS445__.RAST.CDS.1509 | -
b-galactosidase | H2O + Lactose -> D-Galactose + D-glucose | cytoplasm | 3.2.1.23 | Paeniclostridium_sordellii_JGS445__.RAST.CDS.673 | -
Galactokinase | ATP + D-Galactose -> ADP + D-galactopyranose 1-phosphate + H+ | cytoplasm | 2.7.1.6 | Paeniclostridium_sordellii_JGS445__.RAST.CDS.1510 | -
Tagatose-bisphosphate aldolase | D-Tagatose 1,6-biphosphate <-> Dihydroxyacetone phosphate + Glyceraldehyde 3-phosphate | cytoplasm | 4.1.2.40 | Paeniclostridium_sordellii_JGS445__.RAST.CDS.910 | -

Genes: Paeniclostridium_sordellii_JGS445__.RAST.CDS.1510, Paeniclostridium_sordellii_JGS445__.RAST.CDS.2289, Paeniclostridium_sordellii_JGS445__.RAST.CDS.1509, Paeniclostridium_sordellii_JGS445__.RAST.CDS.2395, Paeniclostridium_sordellii_JGS445__.RAST.CDS.2411, Paeniclostridium_sordellii_JGS445__.RAST.CDS.2356, Paeniclostridium_sordellii_JGS445__.RAST.CDS.2688, Paeniclostridium_sordellii_JGS445__.RAST.CDS.673, Paeniclostridium_sordellii_JGS445__.RAST.CDS.910, Paeniclostridium_sordellii_JGS445__.RAST.CDS.2687